Tyrosine metabolism in Rhodococcus defluvii Ca11
Subsystem of EMBL GEMs Rhodococcus defluvii Ca11, a genome-scale metabolic model of Rhodococcus defluvii Ca11. It holds 6 reactions and 5 genes.
The model file names no subsystems; reactions are grouped by the subsystem or pathway that their identifiers have in BiGG, VMH, KEGG or MetaCyc, so a group may be only a fragment of its pathway.

1. 4 Hydroxyphenylpyruvateoxygen oxidoreductase (34HPPOR), EC 1.13.11.27
   3-(4-Hydroxyphenyl)pyruvate + O2 -> CO2 + Homogentisate  (cytosol)
   Genes: WP_031936707.1

2. Homogentisateoxygen 1 2 oxidoreductase  decyclizing (HGNTOR), EC 1.13.11.5
   O2 + Homogentisate -> H+ + 4 Maleylacetoacetate  (cytosol)
   Genes: WP_031940861.1

3. Maleylacetoacetate isomerase (MACACI), EC 5.2.1.2
   4 Maleylacetoacetate -> 4 Fumarylacetoacetate  (cytosol)

4. Fumarylacetoacetase (FUMAC), EC 3.7.1.2
   H2O + 4 Fumarylacetoacetate -> Acetoacetate + Fumarate + H+  (cytosol)
   Genes: WP_031940859.1

5. 5 carboxymethyl 2 hydroxymuconate delta isomerase (5CM2HMUDI), EC 5.3.3.10
   5-Carboxymethyl-2-hydroxymuconate -> 5-Carboxy-2-oxohept-3-enedioate  (cytosol)

6. 2-hydroxyhepta-2,4-diene-1,7-dioate isomerase (HHDDI)
   2-Hydroxyhepta-2-4-dienedioate <-> 2-Oxohept-3-ene-1,7-dioate  (cytosol)
   Genes: WP_031938850.1 or WP_031938956.1

Genes: WP_031936707.1, WP_031940859.1, WP_031940861.1, WP_031938850.1, WP_031938956.1